Pathway: Glycerophospholipid metabolism - Apirhabdus apintestini
KEGG pathway aapt00564
Organism: Apirhabdus apintestini (Prokaryotes > Bacteria > Enterobacteria > Apirhabdus)
Projected from a reference pathway through KEGG orthologs, so not all of it need apply to this organism.
Only part of this genome's gene assignments is listed here.
Class: Metabolism > Lipid metabolism

## Reactions
  1,2-Diacyl-sn-glycerol => Phosphatidate. ATP + 1,2-Diacyl-sn-glycerol <=> ADP + Phosphatidate (R02240, EC 2.7.1.107). Catalysed by diacylglycerol kinase (ATP): QNH14_00145.
  CDP-diacylglycerol => Phosphatidate. CDP-diacylglycerol + H2O <=> CMP + Phosphatidate (R01797, EC 3.6.1.26). Catalysed by CDP-diacylglycerol pyrophosphatase: QNH14_20195.
  CDP-diacylglycerol => Phosphatidylglycerophosphate. CDP-diacylglycerol + sn-Glycerol 3-phosphate <=> CMP + Phosphatidylglycerophosphate (R01801, EC 2.7.8.5). Catalysed by CDP-diacylglycerol---glycerol-3-phosphate 3-phosphatidyltransferase: pgsA (QNH14_07325).
  Phosphatidylglycerophosphate => Phosphatidylglycerol. Phosphatidylglycerophosphate + H2O <=> Phosphatidylglycerol + Orthophosphate (R02029, EC 3.1.3.27). Catalysed by phosphatidylglycerophosphatase A: pgpA (QNH14_13625).
  Phosphatidylglycerol => Cardiolipin. 2 Phosphatidylglycerol <=> Cardiolipin + Glycerol (R07390, EC 2.7.8.-). Catalysed by cardiolipin synthase A/B: clsB (QNH14_11440).
